1-deoxy-D-xylulose 5-phosphate biosynthesis in Marivita geojedonensis

Class: Metabolic intermediate biosynthesis. Proteins placed by automatic annotation (unreviewed entries).

Sub-pathway: 1-deoxy-D-xylulose 5-phosphate from D-glyceraldehyde 3-phosphate and pyruvate
Step 1 of 1: 1-deoxy-D-xylulose-5-phosphate synthase (EC 2.2.1.7). Genes: dxs (MGEO_12950, A0A1X4NJS1), dxs (MGEO_04245, A0A1X4NPT2)
  D-glyceraldehyde 3-phosphate + pyruvate + H(+) = 1-deoxy-D-xylulose 5-phosphate + CO2 [RHEA:12605]
